Benzoate degradation - Acinetobacter seifertii
KEGG pathway asei00362
Organism: Acinetobacter seifertii (Prokaryotes > Bacteria > other Gammaproteobacteria > Acinetobacter)
Genes are placed on KEGG's reference pathway by orthology. The organism may not use every step.
Class: Metabolism > Xenobiotics biodegradation and metabolism

Catechol ortho-cleavage, catechol => 3-oxoadipate (module M00568, complete in this genome):
(1) Catechol => cis,cis-Muconate. Catechol + Oxygen <=> cis,cis-Muconate (R00817, EC 1.13.11.1). Catalysed by catechol 1,2-dioxygenase: catA (I8T81_08775).
(2) cis,cis-Muconate <=> (S)-5-Oxo-2,5-dihydrofuran-2-acetate (R06989, EC 5.5.1.1). Catalysed by muconate cycloisomerase: I8T81_08785.
(3) (S)-5-Oxo-2,5-dihydrofuran-2-acetate <=> 2-Oxo-2,3-dihydrofuran-5-acetate (R06990, EC 5.3.3.4). Catalysed by muconolactone D-isomerase: catC (I8T81_08780), catC (I8T81_09395).
(4) 2-Oxo-2,3-dihydrofuran-5-acetate => 3-Oxoadipate. 2-Oxo-2,3-dihydrofuran-5-acetate + H2O <=> 3-Oxoadipate (R02991, EC 3.1.1.24). Catalysed by 3-oxoadipate enol-lactonase: pcaD (I8T81_08310), pcaD (I8T81_08755).

Benzene degradation, benzene => catechol (module M00548, complete in this genome):
(1) Benzene => Phenol. Benzene + Oxygen + NADH + H+ <=> Phenol + NAD+ + H2O (R10042, EC 1.14.13.244). Catalysed by phenol/toluene 2-monooxygenase (NADH) P3/A3: I8T81_12970; phenol/toluene 2-monooxygenase (NADH) P1/A1: I8T81_12960; phenol/toluene 2-monooxygenase (NADH) P2/A2: I8T81_12965; phenol/toluene 2-monooxygenase (NADH) P4/A4: I8T81_12975; phenol/toluene 2-monooxygenase (NADH) P5/A5: I8T81_12980; phenol/toluene 2-monooxygenase (NADH) P0/A0: I8T81_12955.
(2) Phenol => Catechol. Phenol + Oxygen + NADH + H+ <=> Catechol + NAD+ + H2O (R10043, EC 1.14.13.244). Catalysed by phenol/toluene 2-monooxygenase (NADH) P3/A3: I8T81_12970; phenol/toluene 2-monooxygenase (NADH) P1/A1: I8T81_12960; phenol/toluene 2-monooxygenase (NADH) P2/A2: I8T81_12965; phenol/toluene 2-monooxygenase (NADH) P4/A4: I8T81_12975; phenol/toluene 2-monooxygenase (NADH) P5/A5: I8T81_12980; phenol/toluene 2-monooxygenase (NADH) P0/A0: I8T81_12955.

Further reactions:
Cyclohexane-1-carboxylate => trans-4-Hydroxycyclohexanecarboxylate. Cyclohexane-1-carboxylate + 2 Reduced ferredoxin + Oxygen + 2 H+ <=> trans-4-Hydroxycyclohexanecarboxylate + 2 Oxidized ferredoxin + H2O (R13327, EC 1.14.15.40). Catalysed by 3-phenylpropionate/trans-cinnamate dioxygenase ferredoxin reductase component: I8T81_14245; ferredoxin, 2Fe-2S: fdx (I8T81_10500).
2-Hydroxy-2,4-pentadienoate => 4-Hydroxy-2-oxopentanoate. 2-Hydroxy-2,4-pentadienoate + H2O <=> 4-Hydroxy-2-oxopentanoate (R02601, EC 4.2.1.80). Catalysed by 2-keto-4-pentenoate hydratase: I8T81_09220.
4-Hydroxy-2-oxopentanoate => Acetaldehyde + Pyruvate. Acetaldehyde + Pyruvate <=> 4-Hydroxy-2-oxopentanoate (R00750, EC 4.1.3.39). Catalysed by 4-hydroxy 2-oxovalerate aldolase: dmpG (I8T81_09230).
Acetaldehyde <=> Acetyl-CoA. Acetaldehyde + CoA + NAD+ <=> Acetyl-CoA + NADH + H+ (R00228, EC 1.2.1.10). Catalysed by acetaldehyde dehydrogenase: I8T81_09225.
2-Hydroxymuconate <=> gamma-Oxalocrotonate (R03966, EC 5.3.2.6). Catalysed by 4-oxalocrotonate tautomerase: I8T81_07560.
3-Oxoadipate => 3-Oxoadipyl-CoA. Succinyl-CoA + 3-Oxoadipate <=> Succinate + 3-Oxoadipyl-CoA (R02990, EC 2.8.3.6). Catalysed by 3-oxoadipate CoA-transferase, alpha subunit: I8T81_08290, I8T81_08770, I8T81_09380, I8T81_11750; 3-oxoadipate CoA-transferase, beta subunit: I8T81_08295, I8T81_08765, I8T81_09385, I8T81_11745.
3-Oxoadipyl-CoA => Succinyl-CoA + Acetyl-CoA. Succinyl-CoA + Acetyl-CoA <=> CoA + 3-Oxoadipyl-CoA (R00829, EC 2.3.1.16, 2.3.1.174). Catalysed by acetyl-CoA acyltransferase: fadA (I8T81_17220); 3-oxoadipyl-CoA thiolase: pcaF (I8T81_08300), pcaF (I8T81_08760), pcaF (I8T81_09390), pcaF (I8T81_12035).
3,4-Dihydroxybenzoate => 3-Carboxy-cis,cis-muconate. 3,4-Dihydroxybenzoate + Oxygen <=> 3-Carboxy-cis,cis-muconate (R01631, EC 1.13.11.3). Catalysed by protocatechuate 3,4-dioxygenase, alpha subunit: pcaG (I8T81_08330); protocatechuate 3,4-dioxygenase, beta subunit: pcaH (I8T81_08325).
3-Carboxy-cis,cis-muconate => 2-Carboxy-2,5-dihydro-5-oxofuran-2-acetate. 2-Carboxy-2,5-dihydro-5-oxofuran-2-acetate <=> 3-Carboxy-cis,cis-muconate (R03307, EC 5.5.1.2). Catalysed by 3-carboxy-cis,cis-muconate cycloisomerase: pcaB (I8T81_08305).
2-Carboxy-2,5-dihydro-5-oxofuran-2-acetate <=> 2-Oxo-2,3-dihydrofuran-5-acetate. 2-Carboxy-2,5-dihydro-5-oxofuran-2-acetate <=> 2-Oxo-2,3-dihydrofuran-5-acetate + CO2 (R03470, EC 4.1.1.44). Catalysed by 4-carboxymuconolactone decarboxylase: I8T81_05745, I8T81_06585, pcaC (I8T81_08320), I8T81_09350.
4-Hydroxybenzoate <=> 3,4-Dihydroxybenzoate. 4-Hydroxybenzoate + Oxygen + NADPH + H+ <=> 3,4-Dihydroxybenzoate + NADP+ + H2O (R01298, EC 1.14.13.2). Catalysed by p-hydroxybenzoate 3-monooxygenase: pobA (I8T81_11870).
3-Hydroxypimeloyl-CoA => 3-Oxopimeloyl-CoA. 3-Hydroxypimeloyl-CoA + NAD+ <=> 3-Oxopimeloyl-CoA + NADH + H+ (R05305, EC 1.1.1.35). Catalysed by 3-hydroxyacyl-CoA dehydrogenase / enoyl-CoA hydratase / 3-hydroxybutyryl-CoA epimerase: I8T81_03235; 3-hydroxyacyl-CoA dehydrogenase / enoyl-CoA hydratase / 3-hydroxybutyryl-CoA epimerase / enoyl-CoA isomerase: fadB (I8T81_17215).
3-Oxopimeloyl-CoA => Glutaryl-CoA. 3-Oxopimeloyl-CoA + CoA <=> Glutaryl-CoA + Acetyl-CoA (R05586, EC 2.3.1.16). Catalysed by acetyl-CoA acyltransferase: fadA.
Glutaryl-CoA => Crotonoyl-CoA. Glutaryl-CoA + Electron-transferring flavoprotein <=> Crotonoyl-CoA + Reduced electron-transferring flavoprotein + CO2 (R02488, EC 1.3.8.6). Catalysed by glutaryl-CoA dehydrogenase: I8T81_15495.
Crotonoyl-CoA => (S)-3-Hydroxybutanoyl-CoA. (S)-3-Hydroxybutanoyl-CoA <=> Crotonoyl-CoA + H2O (R03026, EC 4.2.1.17). Catalysed by enoyl-CoA hydratase: I8T81_11765, I8T81_12050, I8T81_18165; 3-hydroxyacyl-CoA dehydrogenase / enoyl-CoA hydratase / 3-hydroxybutyryl-CoA epimerase: I8T81_03235; 3-hydroxyacyl-CoA dehydrogenase / enoyl-CoA hydratase / 3-hydroxybutyryl-CoA epimerase / enoyl-CoA isomerase: fadB.
(S)-3-Hydroxybutanoyl-CoA => Acetoacetyl-CoA. (S)-3-Hydroxybutanoyl-CoA + NADP+ <=> Acetoacetyl-CoA + NADPH + H+ (R01976, EC 1.1.1.157). Catalysed by 3-hydroxybutyryl-CoA dehydrogenase: I8T81_11775, I8T81_12040.
Acetoacetyl-CoA => Acetyl-CoA. 2 Acetyl-CoA <=> CoA + Acetoacetyl-CoA (R00238, EC 2.3.1.16, 2.3.1.9). Catalysed by acetyl-CoA C-acetyltransferase: I8T81_03240, I8T81_03280, I8T81_07485, I8T81_10055; acetyl-CoA acyltransferase: fadA.
3-Hydroxybenzoate => 2,5-Dihydroxybenzoate. 3-Hydroxybenzoate + Oxygen + NADH + H+ <=> 2,5-Dihydroxybenzoate + NAD+ + H2O (R02589, EC 1.14.13.24). Catalysed by 3-hydroxybenzoate 6-monooxygenase: I8T81_09000.
2-Pyrone-4,6-dicarboxylate => (1E)-4-Oxobut-1-ene-1,2,4-tricarboxylate. 2-Pyrone-4,6-dicarboxylate + H2O <=> (1E)-4-Oxobut-1-ene-1,2,4-tricarboxylate (R04277, EC 3.1.1.57). Catalysed by 2-pyrone-4,6-dicarboxylate lactonase: I8T81_09360.
Benzoate => (1R,6S)-1,6-Dihydroxycyclohexa-2,4-diene-1-carboxylate. Benzoate + NADH + H+ + Oxygen <=> (1R,6S)-1,6-Dihydroxycyclohexa-2,4-diene-1-carboxylate + NAD+ (R05621, EC 1.14.12.10). Catalysed by benzoate/toluate 1,2-dioxygenase subunit alpha: benA (I8T81_13000); benzoate/toluate 1,2-dioxygenase subunit beta: benB (I8T81_13005); benzoate/toluate 1,2-dioxygenase reductase component: I8T81_13010.
(1R,6S)-1,6-Dihydroxycyclohexa-2,4-diene-1-carboxylate => Catechol. (1R,6S)-1,6-Dihydroxycyclohexa-2,4-diene-1-carboxylate + NAD+ <=> Catechol + NADH + CO2 + H+ (R00813, EC 1.3.1.25). Catalysed by dihydroxycyclohexadiene carboxylate dehydrogenase: I8T81_13015.
Benzoate => (1R,6S)-1,6-Dihydroxycyclohexa-2,4-diene-1-carboxylate. Benzoate + NADPH + H+ + Oxygen <=> (1R,6S)-1,6-Dihydroxycyclohexa-2,4-diene-1-carboxylate + NADP+ (R05622, EC 1.14.12.10). Catalysed by benzoate/toluate 1,2-dioxygenase subunit alpha: benA; benzoate/toluate 1,2-dioxygenase subunit beta: benB; benzoate/toluate 1,2-dioxygenase reductase component: I8T81_13010.

Modules complete in this genome:
Benzene degradation, benzene => catechol (M00548)
Benzoate degradation, benzoate => catechol / methylbenzoate => methylcatechol (M00551)
Catechol ortho-cleavage, catechol => 3-oxoadipate (M00568)
